Borreliella burgdorferi K2
==========================

Carbohydrate-active enzymes of this genome, by CAZy family (locus or protein name [GenBank protein]).
Taxonomy ID: 139
Lineage: cellular organisms; Bacteria; Pseudomonadati; Spirochaetota; Spirochaetia; Spirochaetales; Borreliaceae; Borreliella
Glycoside Hydrolases (GH) in 9 proteins; GlycosylTransferases (GT) in 8 proteins; Carbohydrate Esterases (CE) in 1 proteins; Carbohydrate-Binding Modules (CBM) in 3 proteins

GH3
  FIS59_00624 (BglX) [CAP3185792.1]
  FIS59_00002 [CAP3152577.1]
GH23
  FIS59_00258 (MltE) [CAP3165293.1]
GH63
  FIS59_00375 (TreA) [CAP3172445.1]
GH77
  FIS59_00162 [CAP3159510.1]
GH170
  FIS59_01492 [CAP3233516.1]
GHnc
  FIS59_00528 [CAP3180995.1]
  FIS59_00716 (MltG) [CAP3190948.1]
  FIS59_00742 (RlpA) [CAP3192760.1]
GT2
  FIS59_00572 (WcaA) [CAP3182990.1]
  FIS59_00190 (LapB) [CAP3160958.1]
GT4
  FIS59_00452 (RfaB) [CAP3176223.1]
GT28
  FIS59_00774 (MurG) [CAP3195021.1]
GT51
  FIS59_00739 (MrcA) [CAP3192416.1]
GT119
  FIS59_00726 (RodA) [CAP3191579.1]
  FIS59_00301 (FtsW) [CAP3167831.1]
GTnc
  FIS59_00671 [CAP3188415.1]
CE9
  FIS59_00147 (NagA) [CAP3158765.1]
CBM50
  FIS59_00769 (NlpD) [CAP3194702.1]
CBM50+CBM50
  FIS59_00261 (LysM) [CAP3165455.1]
CBM50+CBM50+CBM50+CBM50+CBM50
  FIS59_00630 (LysM) [CAP3186153.1]